# EGLN1
Organism: Homo sapiens
Evidence: text mining, prediction, high-throughput screens or automatic expansion of pathway diagrams; not curated as such by hand
Identifier: Q9GZT9
Protein name: Egl nine homolog 1

Text-mined or predicted regulation:
MTOR (Serine/threonine-protein kinase mTOR) acts on EGLN1 [REACH; PMID 28199842, 30250843]
AHR (Aryl hydrocarbon receptor) induces transcription of EGLN1 [ExTRI; PMID 18072750]
ESR2 (Estrogen receptor beta) induces transcription of EGLN1 [ExTRI; PMID 23487784]
UNCX (Homeobox protein unc-4 homolog) induces transcription of EGLN1 [ExTRI; PMID 20427288]
Transcription factors without a cited paper, each regulates transcription of EGLN1: CEBPA, CTCF, E2F1, FOS, FOXA1, GATA2, HNF4A, PRDM14, SOX2, STAT1, TFAP2C, ZNF263 [PAZAR, DoRothEA confidence D]; FOXA2 [ENCODE-proximal]; KMT2A, SNAPC4 [ReMap, DoRothEA confidence D]
Phosphorylation at Ser125 by MTOR [REACH; PMID 28199842, 30250843]